A KEGG organism pathway
Organism: Corynebacterium terpenotabidum (Prokaryotes > Bacteria > Actinomycetota > Corynebacterium)
Derived from the reference map by orthology, which does not show that the pathway is active here.

## Reaction sequence 1
1. Pyruvate => (S)-2-Acetolactate. (S)-2-Acetolactate + CO2 <=> 2 Pyruvate (R00226, EC 2.2.1.6). Catalysed by acetolactate synthase I/II/III large subunit: A606_07195; acetolactate synthase I/III small subunit: ilvH (A606_07190).
2. (S)-2-Acetolactate <=> 3-Hydroxy-3-methyl-2-oxobutanoic acid (R05071, EC 1.1.1.86). Catalysed by ketol-acid reductoisomerase: A606_07185.
3. 3-Hydroxy-3-methyl-2-oxobutanoic acid <=> (R)-2,3-Dihydroxy-3-methylbutanoate. (R)-2,3-Dihydroxy-3-methylbutanoate + NADP+ <=> 3-Hydroxy-3-methyl-2-oxobutanoic acid + NADPH + H+ (R04440, EC 1.1.1.86). Catalysed by ketol-acid reductoisomerase: A606_07185.
Alternative to steps 2-3: (S)-2-Acetolactate => (R)-2,3-Dihydroxy-3-methylbutanoate. (R)-2,3-Dihydroxy-3-methylbutanoate + NADP+ <=> (S)-2-Acetolactate + NADPH + H+ (R04439, EC 1.1.1.86). Catalysed by ketol-acid reductoisomerase: A606_07185.
4. (R)-2,3-Dihydroxy-3-methylbutanoate => 3-Methyl-2-oxobutanoic acid. (R)-2,3-Dihydroxy-3-methylbutanoate <=> 3-Methyl-2-oxobutanoic acid + H2O (R04441, EC 4.2.1.9). Catalysed by dihydroxy-acid dehydratase: A606_07210.
5. 3-Methyl-2-oxobutanoic acid => L-Valine. L-Valine + 2-Oxoglutarate <=> 3-Methyl-2-oxobutanoic acid + L-Glutamate (R01214, EC 2.6.1.42). Catalysed by branched-chain amino acid aminotransferase: A606_04475.
6. New starting compound: 2-Oxobutanoate => (S)-2-Aceto-2-hydroxybutanoate. Pyruvate + 2-Oxobutanoate <=> (S)-2-Aceto-2-hydroxybutanoate + CO2 (R08648, EC 2.2.1.6). Catalysed by acetolactate synthase I/II/III large subunit: A606_07195; acetolactate synthase I/III small subunit: ilvH.
7. (S)-2-Aceto-2-hydroxybutanoate <=> (R)-3-Hydroxy-3-methyl-2-oxopentanoate (R05069, EC 1.1.1.86). Catalysed by ketol-acid reductoisomerase: A606_07185.
8. (R)-3-Hydroxy-3-methyl-2-oxopentanoate <=> (R)-2,3-Dihydroxy-3-methylpentanoate. (R)-2,3-Dihydroxy-3-methylpentanoate + NADP+ <=> (R)-3-Hydroxy-3-methyl-2-oxopentanoate + NADPH + H+ (R05068, EC 1.1.1.86). Catalysed by ketol-acid reductoisomerase: A606_07185.
9. (R)-2,3-Dihydroxy-3-methylpentanoate => (S)-3-Methyl-2-oxopentanoic acid. (R)-2,3-Dihydroxy-3-methylpentanoate <=> (S)-3-Methyl-2-oxopentanoic acid + H2O (R05070, EC 4.2.1.9). Catalysed by dihydroxy-acid dehydratase: A606_07210.
10. (S)-3-Methyl-2-oxopentanoic acid => L-Isoleucine. L-Isoleucine + 2-Oxoglutarate <=> (S)-3-Methyl-2-oxopentanoic acid + L-Glutamate (R02199, EC 2.6.1.42). Catalysed by branched-chain amino acid aminotransferase: A606_04475.

## Reaction sequence 2
1. 3-Methyl-2-oxobutanoic acid + Acetyl-CoA => alpha-Isopropylmalate. alpha-Isopropylmalate + CoA <=> Acetyl-CoA + 3-Methyl-2-oxobutanoic acid + H2O (R01213, EC 2.3.3.13). Catalysed by 2-isopropylmalate synthase: A606_10635.
2. alpha-Isopropylmalate <=> (2R,3S)-3-Isopropylmalate. alpha-Isopropylmalate <=> 2-Isopropylmaleate + H2O (R03968, EC 4.2.1.33). Catalysed by 3-isopropylmalate/(R)-2-methylmalate dehydratase large subunit: A606_07065; 3-isopropylmalate/(R)-2-methylmalate dehydratase small subunit: leuD (A606_07060). Then: (2R,3S)-3-Isopropylmalate <=> 2-Isopropylmaleate + H2O (R04001, EC 4.2.1.33). Catalysed by 3-isopropylmalate/(R)-2-methylmalate dehydratase large subunit: A606_07065; 3-isopropylmalate/(R)-2-methylmalate dehydratase small subunit: leuD.
3. (2R,3S)-3-Isopropylmalate => 4-Methyl-2-oxopentanoate. (2R,3S)-3-Isopropylmalate + NAD+ <=> (2S)-2-Isopropyl-3-oxosuccinate + NADH + H+ (R04426, EC 1.1.1.85). Catalysed by 3-isopropylmalate dehydrogenase: A606_04975, A606_07150. Then: 4-Methyl-2-oxopentanoate + CO2 <=> (2S)-2-Isopropyl-3-oxosuccinate (R01652). Non-enzymatic.

## Reaction sequence 3 (genes listed for only part of it)
1. Pyruvate => (R)-2-Methylmalate. Reaction R07399. No gene is listed for this step.
2. (R)-2-Methylmalate => 2-Methylmaleate. (R)-2-Methylmalate <=> 2-Methylmaleate + H2O (R03896, EC 4.2.1.35). Catalysed by 3-isopropylmalate/(R)-2-methylmalate dehydratase large subunit: A606_07065; 3-isopropylmalate/(R)-2-methylmalate dehydratase small subunit: leuD.
3. 2-Methylmaleate => D-erythro-3-Methylmalate. 2-Methylmaleate + H2O <=> D-erythro-3-Methylmalate (R03898, EC 4.2.1.35). Catalysed by 3-isopropylmalate/(R)-2-methylmalate dehydratase large subunit: A606_07065; 3-isopropylmalate/(R)-2-methylmalate dehydratase small subunit: leuD.
4. D-erythro-3-Methylmalate => 2-Oxobutanoate. 2-Oxobutanoate + CO2 + NADH + H+ <=> D-erythro-3-Methylmalate + NAD+ (R00994, EC 1.1.1.85). Catalysed by 3-isopropylmalate dehydrogenase: A606_04975, A606_07150.

## Further reactions
L-Threonine => 2-Oxobutanoate. L-Threonine <=> 2-Oxobutanoate + Ammonia (R00996, EC 4.3.1.19). Catalysed by threonine dehydratase: A606_07280.
3-Methyl-2-oxobutanoic acid <=> L-Valine. L-Valine + Pyruvate <=> 3-Methyl-2-oxobutanoic acid + L-Alanine (R01215, EC 2.6.1.66). Catalysed by alanine-synthesizing transaminase: A606_01330, A606_05400.
L-Leucine <=> 4-Methyl-2-oxopentanoate. L-Leucine + 2-Oxoglutarate <=> 4-Methyl-2-oxopentanoate + L-Glutamate (R01090, EC 2.6.1.42). Catalysed by branched-chain amino acid aminotransferase: A606_04475.

This pathway is Valine, leucine and isoleucine biosynthesis - Corynebacterium terpenotabidum.
KEGG pathway cter00290
Class: Metabolism > Amino acid metabolism

## Modules complete in this genome
Valine/isoleucine biosynthesis, pyruvate => valine / 2-oxobutanoate => isoleucine (M00019)
Isoleucine biosynthesis, threonine => 2-oxobutanoate => isoleucine (M00570)
Leucine biosynthesis, 2-oxoisovalerate => 2-oxoisocaproate (M00432)
